Cell wall organisation > hemicellulose > heteromannan > modification and degradation > endo-beta-1,4-mannanase
Magnolia biondii, MapMan bin assignment (PLAZA 5.0)

Identifier: 21.2.3.2.2
Parent bin: Cell wall organisation > hemicellulose > heteromannan > modification and degradation

Genes assigned to this bin (11):
MBI03_g29108_MAGBIO, MBI06_g04173_MAGBIO, MBI06_g14318_MAGBIO, MBI06_g37168_MAGBIO, MBI06_g47002_MAGBIO, MBI07_g30177_MAGBIO, MBI10_g06729_MAGBIO, MBI15_g32295_MAGBIO, MBI15_g46026_MAGBIO, MBI16_g08800_MAGBIO, MBI18_g03877_MAGBIO
